One subsystem of AGORA2 Paeniclostridium sordellii W2948, a genome-scale metabolic model of Paeniclostridium sordellii W2948, version 2.01: 22 reactions and 16 genes.
Reactions are grouped by the subsystem they have in other AGORA2 strains.

- 2 ATP + L-glutamine + H2O + Bicarbonate -> 2 ADP + Carbamoyl phosphate + L-glutamate + 2 H+ + phosphate in the cytoplasm. Carbamoyl-Phosphate Synthase (Glutamine-Hydrolysing) (EC 6.3.5.5), encoded by Paeniclostridium_sordellii_W2948__.RAST.CDS.3206 and Paeniclostridium_sordellii_W2948__.RAST.CDS.3205.
- L-aspartate + Carbamoyl phosphate -> N-Carbamoyl-L-aspartate + H+ + phosphate in the cytoplasm. aspartate carbamoyltransferase (EC 2.1.3.2), encoded by Paeniclostridium_sordellii_W2948__.RAST.CDS.3121.
- (S)-dihydroorotate + H2O <-> N-Carbamoyl-L-aspartate + H+ in the cytoplasm. Dihydroorotase (EC 3.5.2.3), encoded by Paeniclostridium_sordellii_W2948__.RAST.CDS.3120.
- (S)-dihydroorotate + Ubiquinone-8 -> Orotate + Ubiquinol-8 in the cytoplasm. dihydoorotic acid dehydrogenase (quinone8) (EC 1.3.5.2), encoded by Paeniclostridium_sordellii_W2948__.RAST.CDS.3119 and Paeniclostridium_sordellii_W2948__.RAST.CDS.3118.
- Orotate + 5-Phospho-alpha-D-ribose 1-diphosphate -> Orotidine 5-phosphate + Diphosphate in the cytoplasm. Orotidine-5-phosphate pyrophosphate phosphoribosyltransferase (EC 2.4.2.10), encoded by Paeniclostridium_sordellii_W2948__.RAST.CDS.3117.
- H+ + Orotidine 5-phosphate -> CO2 + UMP in the cytoplasm. Orotidine-5-Phosphate Decarboxylase (EC 4.1.1.23), encoded by Paeniclostridium_sordellii_W2948__.RAST.CDS.3207.
- (S)-dihydroorotate + Menaquinone 8 -> Menaquinol 8 + Orotate in the cytoplasm. dihydroorotic acid (menaquinone-8) (EC 1.3.5.2), encoded by Paeniclostridium_sordellii_W2948__.RAST.CDS.3118 and Paeniclostridium_sordellii_W2948__.RAST.CDS.3119.
- ATP + Uridine -> ADP + H+ + UMP in the cytoplasm. Uridine Kinase (ATP:Uridine) (EC 2.7.1.213, 2.7.1.48), encoded by Paeniclostridium_sordellii_W2948__.RAST.CDS.2205 or Paeniclostridium_sordellii_W2948__.RAST.CDS.3007.
- Cytidine + dCTP -> CMP + dCDP + H+ in the cytoplasm. cytidine kinase (dCTP:Cytidine) (EC 2.7.1.48), encoded by Paeniclostridium_sordellii_W2948__.RAST.CDS.2205.
- Cytidine + dUTP -> CMP + dUDP + H+ in the cytoplasm. cytidine kinase (dUTP:Cytidine) (EC 2.7.1.48), encoded by Paeniclostridium_sordellii_W2948__.RAST.CDS.2205.
- Cytidine + dATP -> CMP + dADP + H+ in the cytoplasm. cytidine kinase (dATP:Cytidine) (EC 2.7.1.48), encoded by Paeniclostridium_sordellii_W2948__.RAST.CDS.2205.
- Cytidine + dGTP -> CMP + dGDP + H+ in the cytoplasm. cytidine kinase (dGTP:Cytidine) (EC 2.7.1.48), encoded by Paeniclostridium_sordellii_W2948__.RAST.CDS.2205.
- Cytidine + dTTP -> CMP + dTDP + H+ in the cytoplasm. cytidine kinase (dTTP:Cytidine) (EC 2.7.1.48), encoded by Paeniclostridium_sordellii_W2948__.RAST.CDS.2205.
- GTP + Uridine -> GDP + H+ + UMP in the cytoplasm. uridine kinase (GTP:Uridine) (EC 2.7.1.48), encoded by Paeniclostridium_sordellii_W2948__.RAST.CDS.2205 or Paeniclostridium_sordellii_W2948__.RAST.CDS.3007.
- ITP(3-) + Uridine -> H+ + IDP(3-) + UMP in the cytoplasm. uridine kinase (ITP:Uridine) (EC 2.7.1.48), encoded by Paeniclostridium_sordellii_W2948__.RAST.CDS.2205 or Paeniclostridium_sordellii_W2948__.RAST.CDS.3007.
- Uridine + UTP -> H+ + UDP + UMP in the cytoplasm. uridine kinase (UTP:Uridine) (EC 2.7.1.48), encoded by Paeniclostridium_sordellii_W2948__.RAST.CDS.2205.
- dCTP + Uridine -> dCDP + H+ + UMP in the cytoplasm. uridine kinase (dCTP:Uridine) (EC 2.7.1.48), encoded by Paeniclostridium_sordellii_W2948__.RAST.CDS.2205.
- dUTP + Uridine -> dUDP + H+ + UMP in the cytoplasm. uridine kinase (dUTP:Uridine) (EC 2.7.1.48), encoded by Paeniclostridium_sordellii_W2948__.RAST.CDS.2205.
- dATP + Uridine -> dADP + H+ + UMP in the cytoplasm. uridine kinase (dATP:Uridine) (EC 2.7.1.48), encoded by Paeniclostridium_sordellii_W2948__.RAST.CDS.2205.
- dGTP + Uridine -> dGDP + H+ + UMP in the cytoplasm. uridine kinase (dGTP:Uridine) (EC 2.7.1.48), encoded by Paeniclostridium_sordellii_W2948__.RAST.CDS.2205.
- dTTP + Uridine -> dTDP + H+ + UMP in the cytoplasm. uridine kinase (dTTP:Uridine) (EC 2.7.1.48), encoded by Paeniclostridium_sordellii_W2948__.RAST.CDS.2205.
- alpha-D-Ribose 5-phosphate + uracil <-> H2O + Pseudouridine 5-phosphate in the cytoplasm. yUMP synthetase (EC 4.2.1.70), encoded by ((Paeniclostridium_sordellii_W2948__.RAST.CDS.1109 or Paeniclostridium_sordellii_W2948__.RAST.CDS.738) and Paeniclostridium_sordellii_W2948__.RAST.CDS.2033) or (unknown gene and Paeniclostridium_sordellii_W2948__.RAST.CDS.3027 and Paeniclostridium_sordellii_W2948__.RAST.CDS.2283 and Paeniclostridium_sordellii_W2948__.RAST.CDS.472 and unknown genes.

Genes: Paeniclostridium_sordellii_W2948__.RAST.CDS.3121, Paeniclostridium_sordellii_W2948__.RAST.CDS.3206, Paeniclostridium_sordellii_W2948__.RAST.CDS.3205, Paeniclostridium_sordellii_W2948__.RAST.CDS.3119, Paeniclostridium_sordellii_W2948__.RAST.CDS.3118, Paeniclostridium_sordellii_W2948__.RAST.CDS.3120, Paeniclostridium_sordellii_W2948__.RAST.CDS.3207, Paeniclostridium_sordellii_W2948__.RAST.CDS.3117, Paeniclostridium_sordellii_W2948__.RAST.CDS.2205, Paeniclostridium_sordellii_W2948__.RAST.CDS.3007, Paeniclostridium_sordellii_W2948__.RAST.CDS.1109, Paeniclostridium_sordellii_W2948__.RAST.CDS.738, Paeniclostridium_sordellii_W2948__.RAST.CDS.2033, Paeniclostridium_sordellii_W2948__.RAST.CDS.3027, Paeniclostridium_sordellii_W2948__.RAST.CDS.2283, Paeniclostridium_sordellii_W2948__.RAST.CDS.472

Subsystem: Pyrimidine synthesis